Pathway: Virion - Lassa virus and SFTS virus - Apis dorsata (giant honeybee)
KEGG pathway adr03273
Organism: Apis dorsata (giant honeybee) (Eukaryotes > Animals > Insects > Hymenoptera)
Derived from the reference map by orthology, which does not show that the pathway is active here.
Only part of this genome's gene assignments is listed here.
Class: Genetic Information Processing > Information processing in viruses

[Genes]
* 102676321: dystroglycan 1 [K06265]
* Lamp1 (102673108): lysosomal-associated membrane protein 1/2 [K06528]
* zip (102676204): myosin heavy chain, non-muscle isoform X1 [K10352]
